Lipid metabolism > sphingolipid biosynthesis > glycosylinositol phosphorylceramide (GIPC) biosynthesis > inositol phosphorylceramide synthase (IPCS)
Chlamydomonas reinhardtii, MapMan bin assignment (PLAZA 5.0)

Identifier: 5.4.14.1
Parent bin: Lipid metabolism > sphingolipid biosynthesis > glycosylinositol phosphorylceramide (GIPC) biosynthesis

Genes assigned to this bin (1):
- CHLRE_06g249800v5 (uncharacterized protein)
